# Mismatch repair - Desmodus rotundus (common vampire bat)
KEGG pathway dro03430
Organism: Desmodus rotundus (common vampire bat) (Eukaryotes > Animals > Mammals > Chiroptera)
The steps and any description are KEGG's general ones. This genome's genes are matched to them by orthology.
Class: Genetic Information Processing > Replication and repair

[Genes]
- POLD1 (112310203): DNA polymerase delta catalytic subunit [K02327; EC 2.7.7.7]
- POLD2 (112307015): DNA polymerase delta subunit 2 [K02328]
- SSBP1 (112299903): single-stranded DNA-binding protein, mitochondrial [K03111]
- POLD3 (112316057): DNA polymerase delta subunit 3 [K03504]
- POLD4 (112317137): DNA polymerase delta subunit 4 [K03505]
- PCNA (112304120): proliferating cell nuclear antigen [K04802]
- RPA1 (112308548): replication protein A 70 kDa DNA-binding subunit [K07466]
- MLH1 (112309941): DNA mismatch repair protein Mlh1 [K08734]
- MSH2 (112297937): DNA mismatch repair protein Msh2 [K08735]
- MSH3 (112307501): DNA mismatch repair protein Msh3 [K08736]
- MSH6 (112297935): DNA mismatch repair protein Msh6 [K08737]
- MLH3 (112311245): DNA mismatch repair protein Mlh3 isoform X1 [K08739]
- RPA2 (112299269): replication protein A 32 kDa subunit [K10739]
- RPA3 (112319853): replication protein A 14 kDa subunit [K10740]
- RPA4 (112321378): LOW QUALITY PROTEIN: replication protein A 30 kDa subunit [K10741]
- EXO1 (112318909): exonuclease 1 isoform X1 [K10746; EC 3.1.-.-]
- LIG1 (112310196): DNA ligase 1 [K10747; EC 6.5.1.1, 6.5.1.6, 6.5.1.7]
- RFC1 (112316744): replication factor C subunit 1 [K10754]
- RFC4 (112308339): replication factor C subunit 4 [K10755]
- RFC2 (112314984): replication factor C subunit 2 isoform X1 [K10755]
- RFC5 (112310422): replication factor C subunit 5 [K10756]
- RFC3 (112310657): replication factor C subunit 3 [K10756]
- PMS2 (112319593): mismatch repair endonuclease PMS2 isoform X1 [K10858]
